7,8-dihydroneopterin triphosphate biosynthesis in Xanthomarina spongicola

Class: Cofactor biosynthesis. Proteins placed by automatic annotation (unreviewed entries).

Sub-pathway: 7,8-dihydroneopterin triphosphate from GTP
Step 1 of 1: GTP cyclohydrolase I (EC 3.5.4.16). Genes: folE (LX78_02257, A0A316DNL6)
  GTP + H2O = 7,8-dihydroneopterin 3'-triphosphate + formate + H(+) [RHEA:17473]
